Cytoskeleton organisation > microfilament network > actin polymerisation > Arp2/3 actin polymerization initiation complex > component ArpC1
Carpinus fangiana, MapMan bin assignment (PLAZA 5.0)

Identifier: 20.2.2.1.3
Parent bin: Cytoskeleton organisation > microfilament network > actin polymerisation > Arp2/3 actin polymerization initiation complex

Genes assigned to this bin (2):
- Cfa022568
- Cfa026893
